Organism: Homo sapiens
Evidence: text mining, prediction, high-throughput screens or automatic expansion of pathway diagrams; not curated as such by hand

Text-mined or predicted regulation:
1. Transcription factors without a cited paper, each regulates transcription of [this gene product]: CTCF, ESR1, ETS1, MITF, STAT1, TFAP2C [PAZAR, DoRothEA confidence D]; E2F1, EPAS1, IRF3 [ReMap, DoRothEA confidence D]; E2F4 [ARACNe-GTEx, PAZAR, DoRothEA confidence D]

Target: MTFP1
Identifier: Q9UDX5
Protein name: Mitochondrial fission process protein 1